Ectoine biosynthesis in Seongchinamella unica

Class: Amine and polyamine biosynthesis. Proteins placed by automatic annotation (unreviewed entries).

Sub-pathway: L-ectoine from L-aspartate 4-semialdehyde
Step 1 of 3: diaminobutyrate--2-oxoglutarate transaminase (EC 2.6.1.76). Genes: ectB (E2F43_06040, A0A4R5LWE8)
  L-2,4-diaminobutanoate + 2-oxoglutarate = L-aspartate 4-semialdehyde + L-glutamate [RHEA:11160]
Step 2 of 3: diaminobutyrate acetyltransferase (EC 2.3.1.178). Genes: ectA (E2F43_06045, A0A4R5LWD0)
  L-2,4-diaminobutanoate + acetyl-CoA = (2S)-4-acetamido-2-aminobutanoate + CoA + H(+) [RHEA:16901]
Step 3 of 3: ectoine synthase (EC 4.2.1.108). Genes: ectC (E2F43_06035, A0A4R5LWG4)
  (2S)-4-acetamido-2-aminobutanoate = L-ectoine + H2O [RHEA:17281]
